Organism: Thermococcus piezophilus. Proteins placed by automatic annotation (unreviewed entries).

Sub-pathway: uracil from uridine (phosphorylase route)
Step 1 of 1: uridine phosphorylase (EC 2.4.2.3); pyrimidine-nucleoside phosphorylase (EC 2.4.2.2). Genes: A7C91_06615 (A0A172WHK3)
  uridine + phosphate = alpha-D-ribose 1-phosphate + uracil [RHEA:24388]

Sub-pathway: UMP from uracil
Step 1 of 1: uracil phosphoribosyltransferase (EC 2.4.2.9). Genes: upp (A7C91_06815, A0A172WHI6)
  UMP + diphosphate = 5-phospho-alpha-D-ribose 1-diphosphate + uracil [RHEA:13017]

Pathway: UMP biosynthesis via salvage pathway (pyrimidine metabolism) in Thermococcus piezophilus.
